TRP channels

Organism: Rattus norvegicus
Source: Reactome R-RNO-3295583; GO: calcium ion transmembrane transport (GO:0070588)

Inferred computationally, by protein orthology, from the curated human pathway; names of forms and residue numbers follow that pathway's proteins.

Part of: Stimuli-sensing channels

References, PMID: 20025796, 20716668, 20347603, 20127491

Steps (the source gives no order):

1. TRPV1 binds TRPV1 blockers
TRPV1 blockers [extracellular region] + TRPV1 [plasma membrane] → TRPV1:TRPV1 blockers [plasma membrane]
Where:
  TRPV1 blockers = any of capsazepine, ruthenium red
  capsazepine = capsazepine [Guide to Pharmacology:2461]
  ruthenium red = ruthenium red [Guide to Pharmacology:2432]
  TRPV1:TRPV1 blockers = complex of TRPV1 blockers, TRPV1
References, PMID: 15579007, 11226139, 1422598, 11301059

2. TRPA1 tetramer transports Ca2+ from extracellular region to cytosol
Ca2+ [extracellular region] → Ca2+ [cytosol]
Catalyst: TRPA1 tetramer [plasma membrane], voltage-gated calcium channel activity
Positive regulators: p-S-RIPK1:p-S199,227-RIPK3:p-T357,S358-MLKL oligomer [cytosol]
Where:
  TRPA1 tetramer = complex of 4 TRPA1
  p-S-RIPK1:p-S199,227-RIPK3:p-T357,S358-MLKL oligomer = complex of p-T357,S358-MLKL oligomer, p-S-RIPK1:p-S199,227-RIPK3 oligomer
References, PMID: 20025796, 25855297, 25389312, 20716668, 18279313

3. TRPs transport extracellular Ca2+ to cytosol
Ca2+ [extracellular region] → Ca2+ [cytosol]
Catalyst: TRPs [plasma membrane], calcium channel activity
Positive regulators: p-S-RIPK1:p-S199,227-RIPK3:p-T357,S358-MLKL oligomer [cytosol]
Where:
  TRPs = any of MCOLN1, MCOLN2, MCOLN3, TRPA1, TRPC1, TRPC3(1-848) (Trpc3), TRPC4, TRPC4AP homologue B2RYF4, TRPC5, TRPC7, TRPM1, TRPM2, TRPM3, TRPM6, TRPM7, TRPM8, TRPV1, TRPV2, TRPV3, TRPV4, TRPV5, TRPV6
References, PMID: 20025796, 20716668

4. TRPV1 binds TRPV1 agonists
TRPV1 [plasma membrane] + TRPV1 agonists [extracellular region] → TRPV1:TRPV1 agonists [plasma membrane]
Where:
  TRPV1 agonists = any of capsaicin, zucapsaicin, olvanil, resiniferatoxin
  capsaicin = capsaicin [Guide to Pharmacology:2486]
  zucapsaicin = zucapsaicin [Guide to Pharmacology:11576]
  olvanil = olvanil [Guide to Pharmacology:2488]
  resiniferatoxin = resiniferatoxin [Guide to Pharmacology:2491]
  TRPV1:TRPV1 agonists = complex of TRPV1, TRPV1 agonists
References, PMID: 32707790, 11050376, 11301059, 23023032

5. TRPM4,5 transport extracellular Na+ to cytosol
Na+ [extracellular region] → Na+ [cytosol]
Catalyst: TRPM4,5 [plasma membrane], sodium channel activity
Where:
  TRPM4,5 = any of TRPM4, F1LMD7
References, PMID: 12015988, 14634208

6. TRPA1 tetramer binds TRPA1 antagonists
TRPA1 tetramer [plasma membrane] + TRPA1 antagonists [extracellular region] → TRPA1 tetramer:TRPA1 antagonists [plasma membrane]
Where:
  TRPA1 antagonists = any of metamizole, phenazone, propyphenazone
  metamizole = metamizole [Guide to Pharmacology:10608]
  phenazone = phenazone [PubChem Compound:2206]
  propyphenazone = propyphenazone [PubChem Compound:3778]
  TRPA1 tetramer:TRPA1 antagonists = complex of TRPA1 tetramer, TRPA1 antagonists
References, PMID: 25765567

7. TRPV1 transports Ca2+ from extracellular region to cytosol
Ca2+ [extracellular region] → Ca2+ [cytosol]
Catalyst: TRPV1 [plasma membrane], voltage-gated calcium channel activity
Positive regulators: p-S-RIPK1:p-S199,227-RIPK3:p-T357,S358-MLKL oligomer [cytosol]
References, PMID: 20025796, 20716668, 11243859, 11050376

Genes (24): B2RYF4, F1LMD7, Mcoln1, Mcoln2, Mcoln3, Trpa1, Trpc1, Trpc3, Trpc4, Trpc5, Trpc7, Trpm1, Trpm2, Trpm3, Trpm4, Trpm6, Trpm7, Trpm8, Trpv1, Trpv2, Trpv3, Trpv4, Trpv5, Trpv6